Coenzyme A biosynthesis in Thermaerobacillus caldiproteolyticus

Class: Cofactor biosynthesis. Proteins placed by automatic annotation (unreviewed entries).

Sub-pathway: CoA from (R)-pantothenate
Step 1 of 5: pantothenate kinase (EC 2.7.1.33). Genes: coaX (HNR31_003542, A0A7V9Z9V1)
  (R)-pantothenate + ATP = (R)-4'-phosphopantothenate + ADP + H(+) [RHEA:16373]
Step 3 of 5: phosphopantothenoylcysteine decarboxylase (EC 4.1.1.36); phosphopantothenate--cysteine ligase (CTP) (EC 6.3.2.5). Genes: coaBC (HNR31_000815, A0A7W0BXY1)
  N-[(R)-4-phosphopantothenoyl]-L-cysteine + H(+) = (R)-4'-phosphopantetheine + CO2 [RHEA:16793]
  (R)-4'-phosphopantothenate + L-cysteine + CTP = N-[(R)-4-phosphopantothenoyl]-L-cysteine + CMP + diphosphate + H(+) [RHEA:19397]
Step 4 of 5: pantetheine-phosphate adenylyltransferase (EC 2.7.7.3). Genes: coaD (HNR31_000873, A0A7W0BXK2)
  (R)-4'-phosphopantetheine + ATP + H(+) = 3'-dephospho-CoA + diphosphate [RHEA:19801]
Step 5 of 5: dephospho-CoA kinase (EC 2.7.1.24). Genes: coaE (HNR31_000528, A0A7W0BYS9)
  3'-dephospho-CoA + ATP = ADP + CoA + H(+) [RHEA:18245]
